Organism: Caldibacillus thermoamylovorans. Proteins placed by automatic annotation (unreviewed entries).

Sub-pathway: glycine from L-serine
Step 1 of 1: glycine hydroxymethyltransferase (EC 2.1.2.1). Genes: glyA (BT1A1_3329, A0A090IYD0)
  (6R)-5,10-methylene-5,6,7,8-tetrahydrofolate + glycine + H2O = (6S)-5,6,7,8-tetrahydrofolate + L-serine [RHEA:15481]

Pathway: glycine biosynthesis (amino-acid biosynthesis) in Caldibacillus thermoamylovorans.
